One carbon pool by folate in Saccharibacillus brassicae
Subsystem of 2583377.4 (emmamglass/ProbioticsAndWomensHealth), a genome-scale metabolic model of Saccharibacillus brassicae. It holds 16 reactions and 17 genes.
The model file names no subsystems; reactions are grouped by the subsystem or pathway that their identifiers have in BiGG, VMH, KEGG or MetaCyc, so a group may be only a fragment of its pathway.
Identifiers like thep:DYI95_002260 are KEGG genes, often of other species, which seem to stand in for this genome's matching genes.

1. 5-Formyltetrahydrofolate Cyclo-Ligase, EC 6.3.3.2
   5-Formyltetrahydrofolate + ATP → 5-10-Methenyltetrahydrofolate + ADP + Phosphate  (cytosol)
   Genes: thep:DYI95_002260 or saca:FFV09_16655 or rum:CK1_06990

2. Methenyltetrahydrofolate Cyclohydrolase, EC 3.5.4.9
   10-Formyltetrahydrofolate + H+ ⇌ H2O + 5-10-Methenyltetrahydrofolate  (cytosol)
   Genes: saca:FFV09_01225 or pbk:Back11_04660

3. Methylenetetrahydrofolate Dehydrogenase (Nadp+), EC 1.5.1.5
   NADPH + 5-10-Methenyltetrahydrofolate ⇌ NADP + 5-10-Methylenetetrahydrofolate  (cytosol)
   Genes: saca:FFV09_01225 or pbk:Back11_04660

4. 5-Methyltetrahydrofolate:Nad+ Oxidoreductase, EC 1.5.1.20
   5-10-Methylenetetrahydrofolate + NADH + H+ ⇌ 5-Methyltetrahydrofolate + NAD  (cytosol)
   Genes: bbar:RHAL1_02630 or sags:SaSA20_1663

5. 5,10-methylenetetrahydrofolate reductase (FADH)-(NADP), EC 1.5.1.20
   NADPH + H+ + 5-10-Methylenetetrahydrofolate ⇌ NADP + 5-Methyltetrahydrofolate  (cytosol)
   Genes: bbar:RHAL1_02630 or sags:SaSA20_1663

6. N2-Formyl-N1-(5-phospho-D-ribosyl)glycinamide formyltransferase, EC 2.1.2.2
   2 H+ + Tetrahydrofolate + N-Formyl-GAR ⇌ H2O + 5-10-Methenyltetrahydrofolate + GAR  (cytosol)
   Genes: saca:FFV09_00365 or saca:FFV09_14260

7. 5-Formiminotetrahydrofolate ammonia-lyase (cyclizing), EC 4.3.1.4
   5-Formiminotetrahydrofolate + 2 H+ ⇌ NH3 + 5-10-Methenyltetrahydrofolate  (cytosol)
   Genes: abi:Aboo_1135

8. RXN-6321, EC 2.1.2.10
   H+ + 5-Formyltetrahydrofolate → H2O + 5-10-Methenyltetrahydrofolate  (cytosol)
   Genes: saca:FFV09_03490 or let:O77CONTIG1_04437

9. 10-Formyltetrahydrofolate:L-methionyl-tRNA N-formyltransferase, EC 2.1.2.9
   L-Methionyl-tRNA + 10-Formyltetrahydrofolate ⇌ N-Formylmethionyl-tRNA + H+ + Tetrahydrofolate  (cytosol)
   Genes: bbgw:UT28_C0001G0808 or thef:E1B22_08265 or saca:FFV09_01935

10. 5,6,7,8-Tetrahydrofolate:Nadp+ Oxidoreductase, EC 1.5.1.3
   Folate + 2 NADPH + 2 H+ ⇌ 2 NADP + Tetrahydrofolate  (cytosol)
   Genes: trq:TRQ2_1305 or saca:FFV09_22560

11. 5,6,7,8-tetrahydrofolate:NADP+ oxidoreductase, EC 1.5.1.3
   NADP + Tetrahydrofolate ⇌ NADPH + H+ + Dihydrofolate  (cytosol)
   Genes: trq:TRQ2_1305 or saca:FFV09_22560

12. Dihydrofolate:NAD+ oxidoreductase, EC 1.5.1.3
   Dihydrofolate + NAD ⇌ NADH + H+ + Folate  (cytosol)
   Genes: trq:TRQ2_1305 or saca:FFV09_22560

13. 5,6,7,8-Tetrahydrofolate:NAD+ oxidoreductase, EC 1.5.1.3
   2 NAD + Tetrahydrofolate ⇌ 2 NADH + 2 H+ + Folate  (cytosol)
   Genes: trq:TRQ2_1305 or saca:FFV09_22560

14. Dihydrofolate:NADP+ oxidoreductase, EC 1.5.1.3
   NADP + Dihydrofolate ⇌ NADPH + H+ + Folate  (cytosol)
   Genes: trq:TRQ2_1305 or saca:FFV09_22560

15. 5,6,7,8-Tetrahydrofolate:NAD+ oxidoreductase, EC 1.5.1.3
   NADH + H+ + Dihydrofolate ⇌ NAD + Tetrahydrofolate  (cytosol)
   Genes: trq:TRQ2_1305 or saca:FFV09_22560

16. 5-Formyltetrahydrofolate:L-glutamate N-formiminotransferase, EC 2.1.2.5
   L-Glutamate + 5-Formyltetrahydrofolate → H+ + Tetrahydrofolate + N-Formyl-L-glutamate  (cytosol)
   Genes: abi:Aboo_1135

Genes: thep:DYI95_002260, saca:FFV09_16655, rum:CK1_06990, bbar:RHAL1_02630, sags:SaSA20_1663, saca:FFV09_01225, pbk:Back11_04660, saca:FFV09_03490, let:O77CONTIG1_04437, trq:TRQ2_1305, saca:FFV09_22560, saca:FFV09_00365, saca:FFV09_14260, bbgw:UT28_C0001G0808, thef:E1B22_08265, saca:FFV09_01935, abi:Aboo_1135